L-leucine biosynthesis in Eubacterium aggregans

Class: Amino-acid biosynthesis. Proteins placed by automatic annotation (unreviewed entries).

Sub-pathway: L-leucine from 3-methyl-2-oxobutanoate
Step 1 of 4: 2-isopropylmalate synthase (EC 2.3.3.13). Genes: leuA (SAMN04515656_106122, A0A1H3ZU04)
  3-methyl-2-oxobutanoate + acetyl-CoA + H2O = (2S)-2-isopropylmalate + CoA + H(+) [RHEA:21524]
Step 2 of 4: 3-isopropylmalate dehydratase (EC 4.2.1.33). Genes: leuD (SAMN04515656_10665, A0A1H3ZN43), leuC (SAMN04515656_10666, A0A1H3ZN79), leuC (SAMN04515656_1283, A0A1H4DUF1), leuD (SAMN04515656_1282, A0A1H4DUZ0)
  (2R,3S)-3-isopropylmalate = (2S)-2-isopropylmalate [RHEA:32287]
Step 3 of 4: 3-isopropylmalate dehydrogenase (EC 1.1.1.85). Genes: leuB (SAMN04515656_10664, A0A1H3ZNF4)
  (2R,3S)-3-isopropylmalate + NAD(+) = 4-methyl-2-oxopentanoate + CO2 + NADH [RHEA:32271]
Step 4 of 4: branched-chain-amino-acid transaminase (EC 2.6.1.42). Genes: SAMN04515656_12410 (A0A1H4DGB5)
  L-valine + 2-oxoglutarate = 3-methyl-2-oxobutanoate + L-glutamate [RHEA:24813]
  L-leucine + 2-oxoglutarate = 4-methyl-2-oxopentanoate + L-glutamate [RHEA:18321]
  L-isoleucine + 2-oxoglutarate = (S)-3-methyl-2-oxopentanoate + L-glutamate [RHEA:24801]
